Pathway: beta-Lactam resistance - Thermodesulfobium acidiphilum
KEGG pathway taci01501
Organism: Thermodesulfobium acidiphilum (Prokaryotes > Bacteria > Thermodesulfobiota > Thermodesulfobium)
Projected from a reference pathway through KEGG orthologs, so not all of it need apply to this organism.
Only part of this genome's gene assignments is listed here.
Class: Human Diseases > Drug resistance: antimicrobial

Interactions and regulation (reference wiring, genes placed by orthology)
  Key: -> activation, -| inhibition, => induced expression, =| repressed expression, --- binding, -+- dissociation, ..> indirect effect, -/- lost interaction, ... state change.
  beta-Lactam antibiotics -| TDSAC_0687 [mrcA]; TDSAC_0650 [mrdA]; TDSAC_0626 [ftsI]; TDSAC_0817 [acrA]

Genes
  TDSAC_0817: RND family efflux transporter, MFP subunit [K03585]
  TDSAC_0626: cell division protein FtsI [K03587; EC 3.4.16.4]
  TDSAC_0687: penicillin-binding protein 1A [K05366; EC 2.4.99.28, 3.4.16.4]
  TDSAC_0650: peptidoglycan glycosyltransferase [K05515; EC 3.4.16.4]
